Organism: Thermoflavifilum aggregans. Proteins placed by automatic annotation (unreviewed entries).

Sub-pathway: AMP from ADP
Step 1 of 1: adenylate kinase (EC 2.7.4.3). Genes: adk (BXY57_0098, A0A2M9CRH7)
  AMP + ATP = 2 ADP [RHEA:12973]

Pathway: AMP biosynthesis via salvage pathway (purine metabolism) in Thermoflavifilum aggregans.
